Organism: Tritrichomonas foetus. Proteins placed by automatic annotation (unreviewed entries).

Member: very-long-chain (3R)-3-hydroxyacyl-CoA dehydratase (EC 4.2.1.134). Genes: PAS2 (TRFO_06400, A0A1J4K048)
  a very-long-chain (3R)-3-hydroxyacyl-CoA = a very-long-chain (2E)-enoyl-CoA + H2O [RHEA:45812]

Pathway: fatty acid biosynthesis (lipid metabolism) in Tritrichomonas foetus.
